RNA processing > pre-mRNA splicing > U2-type-intron-specific major spliceosome > U2 small nuclear ribonucleoprotein particle (snRNP) > splicing factor 3B complex
Olea europaea, MapMan bin assignment (PLAZA 5.0)

Identifier: 16.2.1.2.4
Parent bin: RNA processing > pre-mRNA splicing > U2-type-intron-specific major spliceosome > U2 small nuclear ribonucleoprotein particle (snRNP)
Child terms with annotated genes: RNA processing > pre-mRNA splicing > U2-type-intron-specific major spliceosome > U2 small nuclear ribonucleoprotein particle (snRNP) > splicing factor 3B complex > component SF3B1 (1); RNA processing > pre-mRNA splicing > U2-type-intron-specific major spliceosome > U2 small nuclear ribonucleoprotein particle (snRNP) > splicing factor 3B complex > component SF3B2 (2); RNA processing > pre-mRNA splicing > U2-type-intron-specific major spliceosome > U2 small nuclear ribonucleoprotein particle (snRNP) > splicing factor 3B complex > component SF3B3 (1); RNA processing > pre-mRNA splicing > U2-type-intron-specific major spliceosome > U2 small nuclear ribonucleoprotein particle (snRNP) > splicing factor 3B complex > component SF3B4 (2); RNA processing > pre-mRNA splicing > U2-type-intron-specific major spliceosome > U2 small nuclear ribonucleoprotein particle (snRNP) > splicing factor 3B complex > component SF3B5 (1); RNA processing > pre-mRNA splicing > U2-type-intron-specific major spliceosome > U2 small nuclear ribonucleoprotein particle (snRNP) > splicing factor 3B complex > component SF3B6 (1)

RNA processing > pre-mRNA splicing > U2-type-intron-specific major spliceosome > U2 small nuclear ribonucleoprotein particle (snRNP) > splicing factor 3B complex > component SF3B1 (1):
- Oeu060755.1

RNA processing > pre-mRNA splicing > U2-type-intron-specific major spliceosome > U2 small nuclear ribonucleoprotein particle (snRNP) > splicing factor 3B complex > component SF3B2 (2):
- Oeu050833.1
- Oeu016115.2

RNA processing > pre-mRNA splicing > U2-type-intron-specific major spliceosome > U2 small nuclear ribonucleoprotein particle (snRNP) > splicing factor 3B complex > component SF3B3 (1):
- Oeu016870.1

RNA processing > pre-mRNA splicing > U2-type-intron-specific major spliceosome > U2 small nuclear ribonucleoprotein particle (snRNP) > splicing factor 3B complex > component SF3B4 (2):
Oeu037891.1, Oeu021560.1

RNA processing > pre-mRNA splicing > U2-type-intron-specific major spliceosome > U2 small nuclear ribonucleoprotein particle (snRNP) > splicing factor 3B complex > component SF3B5 (1):
- Oeu005091.1

RNA processing > pre-mRNA splicing > U2-type-intron-specific major spliceosome > U2 small nuclear ribonucleoprotein particle (snRNP) > splicing factor 3B complex > component SF3B6 (1):
- Oeu032567.1
